A KEGG organism pathway
Organism: Lactobacillus sp. wkB8 (Prokaryotes > Bacteria > Bacilli > Lactobacillus)
Derived from the reference map by orthology, which does not show that the pathway is active here.
Only part of this genome's gene assignments is listed here.

[Reactions]
- 1,4-Dihydroxy-2-naphthoate + all-trans-Polyprenyl diphosphate => Demethylmenaquinol. all-trans-Polyprenyl diphosphate + 1,4-Dihydroxy-2-naphthoate <=> Demethylmenaquinol + Diphosphate + CO2 (R10757, EC 2.5.1.74). Catalysed by 1,4-dihydroxy-2-naphthoate polyprenyltransferase: LACWKB8_0227.
- Phylloquinone => Phylloquinol. Phylloquinone + NADH + H+ <=> Phylloquinol + NAD+ (R03816, EC 1.6.5.2). Catalysed by NAD(P)H dehydrogenase (quinone): LACWKB8_1678.
- Menaquinone => Menaquinol. Menaquinone + H+ + NADH <=> Menaquinol + NAD+ (R02964, EC 1.6.5.2). Catalysed by NAD(P)H dehydrogenase (quinone): LACWKB8_1678.

This pathway is Ubiquinone and other terpenoid-quinone biosynthesis - Lactobacillus sp. wkB8.
KEGG pathway law00130
Class: Metabolism > Metabolism of cofactors and vitamins
